Pyruvate fermentation in Cohnella thailandensis

Class: Fermentation. Proteins placed by automatic annotation (unreviewed entries).

Sub-pathway: formate from pyruvate
Step 1 of 1: formate C-acetyltransferase (EC 2.3.1.54). Genes: pflB (H7B67_27945, A0A841T6Q6)
  formate + acetyl-CoA = pyruvate + CoA [RHEA:11844]
